S-adenosylmethioninamine biosynthesis in Rhodovarius crocodyli

Class: Amine and polyamine biosynthesis. Proteins placed by automatic annotation (unreviewed entries).

Sub-pathway: S-adenosylmethioninamine from S-adenosyl-L-methionine
Step 1 of 1: adenosylmethionine decarboxylase (EC 4.1.1.50). Genes: speD (EOD42_25210, A0A437LVW3)
  S-adenosyl-L-methionine + H(+) = S-adenosyl 3-(methylsulfanyl)propylamine + CO2 [RHEA:15981]
